MapMan bin: Vesicle trafficking > post-Golgi trafficking > target membrane fusion > membrane fusion complexes > Qb-type SNARE components
Species: Allium sativum
Database: MapMan bin assignment (PLAZA 5.0)
Identifier: 22.3.5.1.2
Parent bin: Vesicle trafficking > post-Golgi trafficking > target membrane fusion > membrane fusion complexes
Child terms with annotated genes: Vesicle trafficking > post-Golgi trafficking > target membrane fusion > membrane fusion complexes > Qb-type SNARE components > VTI-group component (58); Vesicle trafficking > post-Golgi trafficking > target membrane fusion > membrane fusion complexes > Qb-type SNARE components > membrin-group component (1); Vesicle trafficking > post-Golgi trafficking > target membrane fusion > membrane fusion complexes > Qb-type SNARE components > GOS-group component (5); Vesicle trafficking > post-Golgi trafficking > target membrane fusion > membrane fusion complexes > Qb-type SNARE components > NPSN-group component (3); Vesicle trafficking > post-Golgi trafficking > target membrane fusion > membrane fusion complexes > Qb-type SNARE components > Sec20-group component (1)

Vesicle trafficking > post-Golgi trafficking > target membrane fusion > membrane fusion complexes > Qb-type SNARE components > VTI-group component (58):
Asa6G05904, Asa3G04158, Asa3G00415, Asa7G03497, Asa5G02104, Asa5G05898, Asa7G06426, Asa7G06552, Asa2G03825, Asa4G03656, Asa0G00023, Asa7G06529, Asa5G05697, Asa8G02832, Asa2G06470, Asa8G02864, Asa5G02945, Asa8G04954, Asa6G00748, Asa6G06363, Asa5G04145, Asa6G05118, Asa6G03674, Asa5G02160, Asa8G02942,
Asa7G06264, Asa1G01548, Asa3G02000, Asa0G03027, Asa4G05485, Asa3G00491, Asa4G01401, Asa3G03891, Asa8G04439, Asa3G01868, Asa8G01100, Asa4G03265, Asa7G04457, Asa1G04003, Asa0G03428, Asa0G00807, Asa1G00065, Asa2G02653, Asa6G03137, Asa3G02058, Asa8G02955, Asa6G05873, Asa0G04197, Asa6G03361, Asa8G03194,
Asa6G06360, Asa2G00015, Asa6G04571, Asa2G00439, Asa2G04069, Asa4G00906, Asa4G01443, Asa3G00208

Vesicle trafficking > post-Golgi trafficking > target membrane fusion > membrane fusion complexes > Qb-type SNARE components > membrin-group component (1):
Asa8G01602

Vesicle trafficking > post-Golgi trafficking > target membrane fusion > membrane fusion complexes > Qb-type SNARE components > GOS-group component (5):
Asa2G05172, Asa0G05357, Asa2G05173, Asa5G04888, Asa6G03061

Vesicle trafficking > post-Golgi trafficking > target membrane fusion > membrane fusion complexes > Qb-type SNARE components > NPSN-group component (3):
- Asa6G03090
- Asa6G03087
- Asa8G00852

Vesicle trafficking > post-Golgi trafficking > target membrane fusion > membrane fusion complexes > Qb-type SNARE components > Sec20-group component (1):
- Asa7G05703
